Pathway: Flagellar assembly - Nitratireductor kimnyeongensis
KEGG pathway nki02040
Organism: Nitratireductor kimnyeongensis (Prokaryotes > Bacteria > Alphaproteobacteria > Nitratireductor)
Genes are placed on KEGG's reference pathway by orthology. The organism may not use every step.
Only part of this genome's gene assignments is listed here.
Class: Cellular Processes > Cell motility

## Genes
* flgA (KW403_03540): flagellar basal body P-ring formation protein FlgA [K02386]
* flgB (KW403_03520): flagellar basal-body rod protein FlgB [K02387]
* flgC (KW403_03525): flagellar basal-body rod protein FlgC [K02388]
* flgD (KW403_03640): flagellar basal-body rod modification protein FlgD [K02389]
* flgF (KW403_03505): flagellar basal-body rod protein FlgF [K02391]
* flgG (KW403_03535): flagellar basal-body rod protein FlgG [K02392]
* KW403_03545: flagellar basal body P-ring protein FlgI [K02394]
* flgK (KW403_03620): flagellar hook-associated protein 1 [K02396]
* flhA (KW403_03650): flagellar biosynthesis protein FlhA [K02400]
* flhB (KW403_03475): flagellar biosynthesis protein FlhB [K02401]
* fliE (KW403_03530): flagellar hook-basal body complex protein FliE [K02408]
* fliF (KW403_03580): flagellar M-ring protein FliF [K02409]
* fliG (KW403_03480): flagellar motor switch protein FliG [K02410]
* fliI (KW403_03510): flagellum-specific ATP synthase [K02412; EC 7.4.2.8]
* fliN (KW403_03485): flagellar motor switch protein FliN [K02417]
* fliP (KW403_03565): flagellar biosynthesis protein FliP [K02419]
* fliQ (KW403_03645): flagellar biosynthesis protein FliQ [K02420]
* fliR (KW403_03655): flagellar biosynthesis protein FliR [K02421]
* motA (KW403_03495): chemotaxis protein MotA [K02556]
* rpoD (KW403_02345): RNA polymerase primary sigma factor [K03086]
* rpoN (KW403_10460): RNA polymerase sigma-54 factor [K03092]
